# Calcium signaling pathway - Colobus angolensis palliatus (Angola colobus)
KEGG pathway cang04020
Organism: Colobus angolensis palliatus (Angola colobus) (Eukaryotes > Animals > Mammals > Primates)
Genes are placed on KEGG's reference pathway by orthology. The organism may not use every step.
Class: Environmental Information Processing > Signal transduction

Interactions and regulation (reference wiring, genes placed by orthology):
  Key: -> activation, -| inhibition, => induced expression, =| repressed expression, --- binding, -+- dissociation, ..> indirect effect, -/- lost interaction, ... state change.
  SLC8A2/SLC8A1/SLC8A3 is linked to Sodium cation and Calcium cation (relation type not given)
  Calcium cation is linked to PLCD4/PLCD3/PLCD1 and MCU (relation type not given)
  PLCD4/PLCD3/PLCD1 is linked to ITPR1/ITPR2/ITPR3 via D-myo-Inositol 1,4,5-trisphosphate
  PLCD4/PLCD3/PLCD1 is linked to PRKCA/PRKCB/PRKCG via Diacylglycerol
  ITPR1/ITPR2/ITPR3 is linked to Calcium cation (relation type not given)
  PRKCA/PRKCB/PRKCG is linked to Calcium cation (relation type not given)
  CHRM1 group (CHRM1, CHRM3, CHRM5, ADRB1, ADRB2, ADRB3, DRD1, HRH2, HTR4, HTR5A, HTR6, HTR7, ADORA2A, ADORA2B, DRD5, 105511567 [HTR5]) -> GNAL/105506399 [GNAS]/105506400 [GNAS]
  GNAL/105506399 [GNAS]/105506400 [GNAS] -> ADCY1 group (ADCY1, ADCY2, ADCY3, ADCY4, ADCY7, ADCY8, ADCY9)
  ADCY1 group is linked to PRKACG/PRKACA/PRKACB via 3',5'-Cyclic AMP
  PRKACG/PRKACA/PRKACB -| PLN (phosphorylation)
  PLN -| ATP2A1/ATP2A2/ATP2A3
  ATP2A1/ATP2A2/ATP2A3 is linked to Calcium cation (relation type not given)
  ATP2B4 group (ATP2B4, ATP2B1, ATP2B2, ATP2B3) is linked to Calcium cation (relation type not given)
  STIM1/STIM2 -> ORAI1/ORAI2
  ORAI1/ORAI2 is linked to Calcium cation (relation type not given)
  SLN/MRLN/ERLN -| ATP2A1/ATP2A2/ATP2A3
  The complex of VDAC1/VDAC2/VDAC3 + PPIF + SLC25A6 group (SLC25A6, SLC25A31, SLC25A5, SLC25A4, 105508149 [SLC25A4S], 105516459 [SLC25A4S]) is linked to Calcium cation (relation type not given)
  TNNC1/TNNC2 is linked to Calcium cation (relation type not given)
  CACNA1C group (CACNA1C, CACNA1D, CACNA1F, CACNA1S) is linked to Calcium cation (relation type not given)
  CACNA1C group -> RYR1/RYR2/RYR3
  RYR1/RYR2/RYR3 is linked to Calcium cation (relation type not given)
  CACNA1A/CACNA1B/CACNA1E is linked to Calcium cation (relation type not given)
  CACNA1G/CACNA1H/CACNA1I is linked to Calcium cation (relation type not given)
  CHRNA7 group (CHRNA7, GRIN1, GRIN2A, GRIN2B, GRIN2C, GRIN2D, GRIN3A, P2RX2, P2RX3, P2RX4, P2RX5, P2RX6, P2RX7) is linked to Calcium cation (relation type not given)
  HRC --- TRDN
  HRC --- ATP2A1/ATP2A2/ATP2A3
  PHKG2 group (PHKG2, PHKG1, PHKA2, PHKB, PHKA1) --- CALML6 group (CALML6, CALM2, CALML4, CALM1, CALML3, CALML5, CALM3, 105508278 [CALM])
  CALML6 group -> MYLK4 group (MYLK4, MYLK, MYLK2, MYLK3); PDE1C/PDE1B/PDE1A; ADCY1/ADCY3/ADCY8
  CALML6 group is linked to Calcium cation (relation type not given)
  CALML6 group --- NOS1/NOS2/NOS3
  PPP3CB group (PPP3CB, PPP3CC, PPP3CA, PPP3R2) --- CALML6 group
  PPP3CB group -> NFATC1 group (NFATC1, NFATC2, NFATC3, NFATC4); TFEB (dephosphorylation)
  CAMK1D group (CAMK1D, CAMK1G, CAMK1, CAMK2G, CAMK2A, CAMK2B, CAMK2D, CAMK4) --- CALML6 group
  EGF group (EGF, TGFA, PDGFA, PDGFB, PDGFD, PDGFC, FGF1, FGF2, FGF7, FGF6, FGF20, FGF8, FGF17, FGF5, FGF16, FGF18, FGF9, FGF10, FGF22, FGF19, FGF21, FGF23, VEGFA, VEGFB, VEGFD, VEGFC, NGF, HGF, MST1, GDNF) -> EGFR group (EGFR, ERBB2, ERBB3, ERBB4, PDGFRA, PDGFRB, FGFR1, FGFR2, FGFR3, FGFR4, FLT4, KDR, NTRK1, NTRK2, NTRK3, MET, MST1R, RET, 105524018 [FLT1])
  EGFR group -> PLCG1/PLCG2
  PLCG1/PLCG2 is linked to ITPR1/ITPR2/ITPR3 via D-myo-Inositol 1,4,5-trisphosphate
  PLCG1/PLCG2 is linked to PRKCA/PRKCB/PRKCG via Diacylglycerol
  F2R group (F2R, BDKRB1, BDKRB2, CHRM1, CHRM2, CHRM3, ADRA1A, ADRA1B, ADRA1D, HRH1, HTR2A, HTR2B, HTR2C, AGTR1, GRPR, CCKAR, CCKBR, CXCR4, EDNRA, NTSR1, TACR1, TACR2, TACR3, AVPR1A, AVPR1B, OXTR, LHCGR, PTGER3, PTGFR, TBXA2R, PTAFR, TRHR, LTB4R2, CYSLTR1, CYSLTR2, GRM1, GRM5, 105511482 [CYSLTR2]) -> GNAQ group (GNAQ, GNA11, GNA14, GNA15)
  GNAQ group -> PLCB2 group (PLCB2, PLCB1, PLCB3, PLCB4)
  PLCB2 group is linked to ITPR1/ITPR2/ITPR3 via D-myo-Inositol 1,4,5-trisphosphate
  PLCB2 group is linked to PRKCA/PRKCB/PRKCG via Diacylglycerol
  105511227 [TRBV]/105511417 [TRBV] -> PLCG1/PLCG2
  105509184 [IGH] group (105509184 [IGH], 105525086 [IGH], 105525098 [IGH], 105525110 [IGH], 105525116 [IGH]) -> PLCG1/PLCG2
  PLCE1 is linked to ITPR1/ITPR2/ITPR3 via D-myo-Inositol 1,4,5-trisphosphate
  PLCE1 is linked to PRKCA/PRKCB/PRKCG via Diacylglycerol
  PLCE1 is linked to 3',5'-Cyclic AMP (relation type not given)
  PLCZ1 is linked to ITPR1/ITPR2/ITPR3 via D-myo-Inositol 1,4,5-trisphosphate
  PLCZ1 is linked to PRKCA/PRKCB/PRKCG via Diacylglycerol
  CASQ1/CASQ2 --- the complex of TRDN + ASPH + RYR1/RYR2/RYR3
  PTK2B is linked to Calcium cation (relation type not given)
  CD38 is linked to RYR1/RYR2/RYR3 via Cyclic ADP-ribose
  CD38 is linked to ATP and NADH (relation type not given)
  CD38 is linked to TPCN1/TPCN2 via Nicotinic acid adenine dinucleotide phosphate
  TPCN1/TPCN2 is linked to Calcium cation (relation type not given)
  SPHK2/SPHK1 is linked to Sphingosine 1-phosphate (relation type not given)
  1-Phosphatidyl-1D-myo-inositol 3,5-bisphosphate is linked to TPCN1/TPCN2 and MCOLN1/MCOLN2/MCOLN3 (relation type not given)
  MCOLN1/MCOLN2/MCOLN3 is linked to Calcium cation (relation type not given)
  ITPKB/ITPKC/ITPKA is linked to Calcium cation (relation type not given)

Genes:
  ASPH (105504480): aspartyl/asparaginyl beta-hydroxylase isoform X1 [K00476; EC 1.14.11.16]
  PHKG2 (105505688): phosphorylase b kinase gamma catalytic chain, liver/testis isoform isoform X1 [K00871; EC 2.7.11.19]
  PHKG1 (105509408): phosphorylase b kinase gamma catalytic chain, skeletal muscle/heart isoform isoform X1 [K00871; EC 2.7.11.19]
  MYLK4 (105507100): myosin light chain kinase family member 4 [K00907; EC 2.7.11.18]
  MYLK (105517988): myosin light chain kinase, smooth muscle isoform X1 [K00907; EC 2.7.11.18]
  MYLK2 (105524711): myosin light chain kinase 2, skeletal/cardiac muscle [K00907; EC 2.7.11.18]
  MYLK3 (105525877): myosin light chain kinase 3 [K00907; EC 2.7.11.18]
  ITPKB (105516693): inositol-trisphosphate 3-kinase B [K00911; EC 2.7.1.127]
  ITPKC (105519243): inositol-trisphosphate 3-kinase C [K00911; EC 2.7.1.127]
  ITPKA (105522229): inositol-trisphosphate 3-kinase A [K00911; EC 2.7.1.127]
  PLCG1 (105502491): 1-phosphatidylinositol 4,5-bisphosphate phosphodiesterase gamma-1 isoform X1 [K01116; EC 3.1.4.11]
  CD38 (105516574): ADP-ribosyl cyclase/cyclic ADP-ribose hydrolase 1 [K01242; EC 3.2.2.6, 2.4.99.20]
  CALML6 (105503892): calmodulin-like protein 6 isoform X1 [K02183]
  CALM2 (105507398): calmodulin isoform X1 [K02183]
  105508278: calmodulin-alpha-like [K02183]
  CALML4 (105510515): LOW QUALITY PROTEIN: calmodulin-like protein 4 [K02183]
  CALM1 (105517053): calmodulin isoform X1 [K02183]
  CALML3 (105522538): calmodulin-like protein 3 [K02183]
  CALML5 (105522539): calmodulin-like protein 5 [K02183]
  CALM3 (105526853): calmodulin isoform X1 [K02183]
  NGF (105505307): beta-nerve growth factor [K02582]
  PRKCA (105503488): protein kinase C alpha type [K02677; EC 2.7.11.13]
  NTRK1 (105502088): high affinity nerve growth factor receptor isoform X1 [K03176; EC 2.7.10.1]
  F2R (105524190): proteinase-activated receptor 1 [K03914]
  BDKRB1 (105518489): bradykinin receptor B1 [K03915]
  BDKRB2 (105518488): bradykinin receptor B2 [K03916]
  CHRM1 (105512245): muscarinic acetylcholine receptor M1 [K04129]
  CHRM2 (105511157): muscarinic acetylcholine receptor M2 [K04130]
  CHRM3 (105521472): muscarinic acetylcholine receptor M3 [K04131]
  CHRM5 (105505014): muscarinic acetylcholine receptor M5 [K04133]
  ADRA1A (105526557): adrenergic receptor alpha-1A [K04135]
  ADRA1B (105515875): adrenergic receptor alpha-1B [K04136]
  ADRA1D (105512721): adrenergic receptor alpha-1D [K04137]
  ADRB1 (105501826): adrenergic receptor beta-1 [K04141]
  ADRB2 (105504208): adrenergic receptor beta-2 [K04142]
  ADRB3 (105525168): adrenergic receptor beta-3 [K04143]
  DRD1 (105515094): dopamine receptor D1 [K04144]
  HRH1 (105519089): histamine receptor H1 [K04149]
  HRH2 (105515098): histamine receptor H2 [K04150]
  HTR2A (105510127): 5-hydroxytryptamine receptor 2 [K04157]
  HTR2B (105518833): 5-hydroxytryptamine receptor 2 [K04157]
  HTR2C (105522920): 5-hydroxytryptamine receptor 2 [K04157]
  HTR4 (105504207): 5-hydroxytryptamine receptor 4 [K04160]
  HTR5A (105511366): 5-hydroxytryptamine receptor 5 [K04161]
  105511567: 5-hydroxytryptamine receptor 5 [K04161]
  HTR6 (105506011): 5-hydroxytryptamine receptor 6 [K04162]
  HTR7 (105515939): 5-hydroxytryptamine receptor 7 [K04163]
  AGTR1 (105523879): type-1 angiotensin II receptor isoform X1 [K04166]
  GRPR (105510453): gastrin-releasing peptide receptor [K04169]
  CXCR4 (105508802): C-X-C chemokine receptor type 4 isoform X1 [K04189]
  CCKAR (105507217): cholecystokinin A receptor [K04194]
  CCKBR (105520531): cholecystokinin B receptor [K04195]
  EDNRA (105522289): endothelin receptor type A [K04197]
  NTSR1 (105506372): neurotensin receptor 1 [K04211]
  TACR1 (105514619): tachykinin receptor 1 [K04222]
  TACR2 (105502825): tachykinin receptor 2 [K04223]
  TACR3 (105512688): tachykinin receptor 3 [K04224]
  AVPR1A (105500458): arginine vasopressin receptor 1A [K04226]
  AVPR1B (105508512): arginine vasopressin receptor 1B [K04227]
  OXTR (105525599): oxytocin receptor [K04229]
  LHCGR (105507390): lutropin-choriogonadotropic hormone receptor [K04248]
  PTGER3 (105508105): prostaglandin E receptor 3 [K04260]
  PTGFR (105519721): prostaglandin F receptor [K04262]
  TBXA2R (105512820): thromboxane A2 receptor [K04264]
  ADORA2A (105500436): adenosine receptor A2a [K04266]
  ADORA2B (105523190): adenosine receptor A2b [K04267]
  PTAFR (105521327): platelet-activating factor receptor [K04279]
  TRHR (105525459): thyrotropin-releasing hormone receptor [K04282]
  LTB4R2 (105503845): leukotriene B4 receptor 2 [K04297]
  CYSLTR1 (105515611): cysteinyl leukotriene receptor 1 [K04322]
  CYSLTR2 (105509973): cysteinyl leukotriene receptor 2 [K04323]
  105511482: cysteinyl leukotriene receptor 2 [K04323]
  CACNA1A (105519853): voltage-dependent P/Q-type calcium channel subunit alpha-1A [K04344]
  PRKACG (105516624): cAMP-dependent protein kinase catalytic subunit gamma [K04345; EC 2.7.11.11]
  PRKACA (105519745): cAMP-dependent protein kinase catalytic subunit alpha isoform X1 [K04345; EC 2.7.11.11]
  PRKACB (105521806): cAMP-dependent protein kinase catalytic subunit beta isoform X1 [K04345; EC 2.7.11.11]
  PPP3CB (105501948): serine/threonine-protein phosphatase 2B catalytic subunit beta isoform isoform X1 [K04348; EC 3.1.3.16]
  PPP3CC (105510183): serine/threonine-protein phosphatase 2B catalytic subunit gamma isoform isoform X1 [K04348; EC 3.1.3.16]
  PPP3CA (105512672): serine/threonine-protein phosphatase 2B catalytic subunit alpha isoform isoform X1 [K04348; EC 3.1.3.16]
  EGF (105514419): pro-epidermal growth factor isoform X1 [K04357]
  FGF7 (105502192): fibroblast growth factor 7 isoform X1 [K04358]
  FGF6 (105503934): fibroblast growth factor 6 [K04358]
  FGF20 (105506665): fibroblast growth factor 20 [K04358]
  FGF8 (105507121): fibroblast growth factor 8 [K04358]
  FGF17 (105510170): fibroblast growth factor 17 isoform X1 [K04358]
  FGF5 (105511582): fibroblast growth factor 5 isoform X1 [K04358]
  FGF16 (105515618): fibroblast growth factor 16 [K04358]
  FGF18 (105515843): fibroblast growth factor 18 [K04358]
  FGF9 (105523862): fibroblast growth factor 9 [K04358]
  FGF10 (105525388): fibroblast growth factor 10 [K04358]
  FGF22 (105527667): fibroblast growth factor 22 [K04358]
  PDGFA (105522469): platelet-derived growth factor subunit A [K04359]
  NTRK2 (105514498): BDNF/NT-3 growth factors receptor isoform X1 [K04360; EC 2.7.10.1]
  EGFR (105500265): epidermal growth factor receptor [K04361; EC 2.7.10.1]
  FGFR1 (105525157): LOW QUALITY PROTEIN: fibroblast growth factor receptor 1 [K04362; EC 2.7.10.1]
  PDGFRA (105523780): platelet-derived growth factor receptor alpha isoform X1 [K04363; EC 2.7.10.1]
  NFATC1 (105506313): nuclear factor of activated T-cells, cytoplasmic 1 [K04446]
  CAMK2G (105502029): calcium/calmodulin-dependent protein kinase type II subunit gamma [K04515; EC 2.7.11.17]
  CAMK2A (105504229): calcium/calmodulin-dependent protein kinase type II subunit alpha isoform X1 [K04515; EC 2.7.11.17]
  CAMK2B (105515058): calcium/calmodulin-dependent protein kinase type II subunit beta [K04515; EC 2.7.11.17]
  CAMK2D (105516259): calcium/calmodulin-dependent protein kinase type II subunit delta isoform X1 [K04515; EC 2.7.11.17]
  GRM1 (105524250): metabotropic glutamate receptor 1 [K04603]
  GRM5 (105509299): metabotropic glutamate receptor 5 isoform X1 [K04604]
  105506399: neuroendocrine secretory protein 55 [K04632]
  105506400: guanine nucleotide-binding protein G(s) subunit alpha isoform X1 [K04632]
  GNAL (105507936): guanine nucleotide-binding protein G(olf) subunit alpha [K04633]
  GNAQ (105520744): guanine nucleotide-binding protein G(q) subunit alpha [K04634]
  GNA11 (105527658): guanine nucleotide-binding protein subunit alpha-11 [K04635]
  GNA14 (105515255): guanine nucleotide-binding protein subunit alpha-14 [K04636]
  GNA15 (105527659): guanine nucleotide-binding protein subunit alpha-15 [K04637]
  SPHK2 (105514803): sphingosine kinase 2 [K04718; EC 2.7.1.91]
  SPHK1 (105517415): sphingosine kinase 1 [K04718; EC 2.7.1.91]
  CHRNA7 (105516898): neuronal acetylcholine receptor subunit alpha-7 [K04809]
  CACNA1B (105522784): voltage-dependent N-type calcium channel subunit alpha-1B [K04849]
  CACNA1C (105503912): voltage-dependent L-type calcium channel subunit alpha-1C isoform X1 [K04850]
  CACNA1D (105515441): voltage-dependent L-type calcium channel subunit alpha-1D isoform X1 [K04851]
  CACNA1E (105518250): voltage-dependent R-type calcium channel subunit alpha-1E isoform X1 [K04852]
  CACNA1F (105514987): voltage-dependent L-type calcium channel subunit alpha-1F isoform X1 [K04853]
  CACNA1G (105524626): voltage-dependent T-type calcium channel subunit alpha-1G [K04854]
  CACNA1H (105526491): voltage-dependent T-type calcium channel subunit alpha-1H [K04855]
  CACNA1I (105527832): voltage-dependent T-type calcium channel subunit alpha-1I [K04856]
  CACNA1S (105504320): voltage-dependent L-type calcium channel subunit alpha-1S [K04857]
  ITPR1 (105508383): inositol 1,4,5-trisphosphate receptor type 1 [K04958]
  ITPR2 (105515211): inositol 1,4,5-trisphosphate receptor type 2 [K04959]
  ITPR3 (105514217): inositol 1,4,5-trisphosphate receptor type 3 [K04960]
  RYR1 (105519213): ryanodine receptor 1 [K04961]
  RYR2 (105507323): ryanodine receptor 2 [K04962]
  RYR3 (105505042): ryanodine receptor 3 [K04963]
  MCOLN1 (105512904): mucolipin-1 [K04992]
  MCOLN2 (105521795): mucolipin 2 [K04993]
  MCOLN3 (105521792): mucolipin 3 [K04994]
  ERBB2 (105503119): receptor tyrosine-protein kinase erbB-2 isoform X1 [K05083; EC 2.7.10.1]
  ERBB3 (105500614): receptor tyrosine-protein kinase erbB-3 [K05084; EC 2.7.10.1]
  ERBB4 (105504791): receptor tyrosine-protein kinase erbB-4 [K05085; EC 2.7.10.1]
  PDGFRB (105504227): platelet-derived growth factor receptor beta isoform X1 [K05089; EC 2.7.10.1]
  FGFR2 (105503366): fibroblast growth factor receptor 2 isoform X1 [K05093; EC 2.7.10.1]
  FGFR3 (105508015): fibroblast growth factor receptor 3 isoform X1 [K05094; EC 2.7.10.1]
  FGFR4 (105515122): fibroblast growth factor receptor 4 [K05095; EC 2.7.10.1]
  105524018: vascular endothelial growth factor receptor 1 [K05096; EC 2.7.10.1]
  FLT4 (105518645): vascular endothelial growth factor receptor 3 isoform X1 [K05097; EC 2.7.10.1]
  KDR (105525909): vascular endothelial growth factor receptor 2 [K05098; EC 2.7.10.1]
  MET (105508514): hepatocyte growth factor receptor [K05099; EC 2.7.10.1]
  MST1R (105509687): macrophage-stimulating protein receptor isoform X1 [K05100; EC 2.7.10.1]
  NTRK3 (105516228): NT-3 growth factor receptor isoform X1 [K05101; EC 2.7.10.1]
  RET (105520189): proto-oncogene tyrosine-protein kinase receptor Ret [K05126; EC 2.7.10.1]
  GRIN1 (105522794): glutamate receptor ionotropic, NMDA 1 [K05208]
  GRIN2A (105525666): glutamate receptor ionotropic, NMDA 2A isoform X1 [K05209]
  GRIN2B (105520401): glutamate receptor ionotropic, NMDA 2B [K05210]
  GRIN2C (105504901): glutamate receptor ionotropic, NMDA 2C [K05211]
  GRIN2D (105514888): glutamate receptor ionotropic, NMDA 2D [K05212]
  GRIN3A (105518143): glutamate receptor ionotropic, NMDA 3A [K05213]
  P2RX2 (105525640): P2X purinoceptor 2 [K05216]
  P2RX3 (105527158): P2X purinoceptor 3 [K05217]
  P2RX4 (105516397): P2X purinoceptor 4 [K05218]
  P2RX5 (105515670): P2X purinoceptor 5 [K05219]
  P2RX7 (105516341): P2X purinoceptor 7 [K05220]
  P2RX6 (105527483): P2X purinoceptor 6 [K05221]
  VEGFA (105524898): vascular endothelial growth factor A isoform X1 [K05448]
  VEGFD (105523129): vascular endothelial growth factor D [K05449]
  VEGFC (105524499): vascular endothelial growth factor C [K05449]
  PDGFD (105500952): platelet-derived growth factor D isoform X1 [K05450]
  PDGFC (105524451): platelet-derived growth factor C [K05450]
  GDNF (105513505): glial cell line-derived neurotrophic factor isoform X1 [K05452]
  HGF (105501675): hepatocyte growth factor isoform X1 [K05460]
  DRD5 (105507074): dopamine receptor D5 [K05840]
  SLC8A2 (105501001): sodium/calcium exchanger 2 [K05849]
  SLC8A1 (105507442): sodium/calcium exchanger 1 isoform X1 [K05849]
  SLC8A3 (105517218): sodium/calcium exchanger 3 isoform X1 [K05849]
  ATP2B4 (105504372): plasma membrane calcium-transporting ATPase 4 isoform X1 [K05850; EC 7.2.2.10]
  ATP2B1 (105505641): plasma membrane calcium-transporting ATPase 1 [K05850; EC 7.2.2.10]
  ATP2B2 (105519084): plasma membrane calcium-transporting ATPase 2 isoform X1 [K05850; EC 7.2.2.10]
  ATP2B3 (105521614): plasma membrane calcium-transporting ATPase 3 isoform X1 [K05850; EC 7.2.2.10]
  PLN (105508451): phospholamban [K05852]
  ATP2A1 (105505616): sarcoplasmic/endoplasmic reticulum calcium ATPase 1 isoform X1 [K05853; EC 7.2.2.10]
  ATP2A2 (105507727): sarcoplasmic/endoplasmic reticulum calcium ATPase 2 isoform X1 [K05853; EC 7.2.2.10]
  ATP2A3 (105515642): LOW QUALITY PROTEIN: sarcoplasmic/endoplasmic reticulum calcium ATPase 3 [K05853; EC 7.2.2.10]
  PLCD4 (105504718): 1-phosphatidylinositol 4,5-bisphosphate phosphodiesterase delta-4 [K05857; EC 3.1.4.11]
  PLCD3 (105510413): 1-phosphatidylinositol 4,5-bisphosphate phosphodiesterase delta-3 [K05857; EC 3.1.4.11]
  PLCD1 (105519823): 1-phosphatidylinositol 4,5-bisphosphate phosphodiesterase delta-1 isoform X1 [K05857; EC 3.1.4.11]
  PLCB2 (105505028): 1-phosphatidylinositol 4,5-bisphosphate phosphodiesterase beta-2 [K05858; EC 3.1.4.11]
  PLCB1 (105510999): 1-phosphatidylinositol 4,5-bisphosphate phosphodiesterase beta-1 [K05858; EC 3.1.4.11]
  PLCB3 (105512214): 1-phosphatidylinositol 4,5-bisphosphate phosphodiesterase beta-3 [K05858; EC 3.1.4.11]
  PLCB4 (105516588): 1-phosphatidylinositol 4,5-bisphosphate phosphodiesterase beta-4 isoform X1 [K05858; EC 3.1.4.11]
  PLCG2 (105511970): 1-phosphatidylinositol 4,5-bisphosphate phosphodiesterase gamma-2 [K05859; EC 3.1.4.11]
  PLCE1 (105506234): 1-phosphatidylinositol 4,5-bisphosphate phosphodiesterase epsilon-1 isoform X1 [K05860; EC 3.1.4.11]
  PLCZ1 (105520814): 1-phosphatidylinositol 4,5-bisphosphate phosphodiesterase zeta-1 isoform X1 [K05861; EC 3.1.4.11]
  VDAC1 (105518210): voltage-dependent anion-selective channel protein 1 isoform X1 [K05862]
  SLC25A6 (105500636): ADP/ATP translocase 3 [K05863]
  SLC25A31 (105507188): ADP/ATP translocase 4 isoform X1 [K05863]
  105508149: ADP/ATP translocase 2 [K05863]
  105516459: LOW QUALITY PROTEIN: ADP/ATP translocase 3-like [K05863]
  SLC25A5 (105516486): ADP/ATP translocase 2 [K05863]
  SLC25A4 (105524336): ADP/ATP translocase 1 [K05863]
  TNNC1 (105523834): troponin C, slow skeletal and cardiac muscles [K05865]
  CAMK4 (105523476): calcium/calmodulin-dependent protein kinase type IV [K05869; EC 2.7.11.17]
  PTK2B (105513663): protein-tyrosine kinase 2-beta isoform X1 [K05871; EC 2.7.10.2]
  PPP3R2 (105518142): calcineurin subunit B type 2 [K06268]
  105509184: putative V-set and immunoglobulin domain-containing-like protein IGHV4OR15-8 [K06856]
  105525086: putative V-set and immunoglobulin domain-containing-like protein IGHV4OR15-8 isoform X1 [K06856]
  105525098: putative V-set and immunoglobulin domain-containing-like protein IGHV4OR15-8 [K06856]
  105525110: uncharacterized protein LOC105525110 [K06856]
  105525116: uncharacterized protein LOC105525116 [K06856]
  PHKA2 (105510428): phosphorylase kinase alpha/beta subunit [K07190]
  PHKB (105519290): phosphorylase kinase alpha/beta subunit [K07190]
  PHKA1 (105523865): phosphorylase kinase alpha/beta subunit [K07190]
  ADCY1 (105515072): adenylate cyclase type 1 [K08041; EC 4.6.1.1]
  ADCY2 (105510962): adenylate cyclase type 2 [K08042; EC 4.6.1.1]
  ADCY3 (105518129): adenylate cyclase type 3 [K08043; EC 4.6.1.1]
  ADCY4 (105503715): adenylate cyclase type 4 [K08044; EC 4.6.1.1]
  ADCY7 (105514953): adenylate cyclase type 7 isoform X1 [K08047; EC 4.6.1.1]
  ADCY8 (105509064): adenylate cyclase type 8 isoform X1 [K08048; EC 4.6.1.1]
  ADCY9 (105525627): adenylate cyclase type 9 [K08049; EC 4.6.1.1]
  TGFA (105514084): protransforming growth factor alpha isoform X1 [K08774]
  CAMK1D (105506184): calcium/calmodulin-dependent protein kinase type 1D [K08794; EC 2.7.11.17]
  CAMK1G (105508961): calcium/calmodulin-dependent protein kinase type 1G [K08794; EC 2.7.11.17]
  CAMK1 (105519061): calcium/calmodulin-dependent protein kinase type 1 isoform X1 [K08794; EC 2.7.11.17]
  PPIF (105502998): peptidyl-prolyl cis-trans isomerase F, mitochondrial [K09565; EC 5.2.1.8]
  105511227: uncharacterized protein LOC105511227 [K10785]
  105511417: uncharacterized protein LOC105511417 [K10785]
  TNNC2 (105502419): troponin C, skeletal muscle [K12042]
  NOS1 (105502297): LOW QUALITY PROTEIN: nitric oxide synthase, brain [K13240; EC 1.14.13.39]
  NOS2 (105520008): nitric oxide synthase, inducible [K13241; EC 1.14.13.39]
  NOS3 (105511327): nitric oxide synthase, endothelial isoform X1 [K13242; EC 1.14.13.39]
  PDE1C (105500258): calcium/calmodulin-dependent 3',5'-cyclic nucleotide phosphodiesterase 1C [K13755; EC 3.1.4.17]
  PDE1B (105503530): calcium/calmodulin-dependent 3',5'-cyclic nucleotide phosphodiesterase 1B isoform X1 [K13755; EC 3.1.4.17]
  PDE1A (105522246): calcium/calmodulin-dependent 3',5'-cyclic nucleotide phosphodiesterase 1A isoform X1 [K13755; EC 3.1.4.17]
  TPCN2 (105512319): two pore calcium channel protein 2 [K14077]
  VDAC2 (105502178): voltage-dependent anion-selective channel protein 2 isoform X1 [K15040]
  VDAC3 (105525120): voltage-dependent anion-selective channel protein 3 isoform X1 [K15041]
  TFEB (105513067): transcription factor EB [K15590]
  ORAI1 (105516337): calcium release-activated calcium channel protein 1 [K16056]
  ORAI2 (105503179): calcium release-activated calcium channel protein 2 [K16057]
  STIM1 (105522293): stromal interaction molecule 1 [K16059]
  VEGFB (105512347): vascular endothelial growth factor B [K16858]
  TPCN1 (105502278): two pore calcium channel protein 1 [K16896]
  NFATC2 (105518380): nuclear factor of activated T-cells, cytoplasmic 2 [K17332]
  NFATC3 (105504622): nuclear factor of activated T-cells, cytoplasmic 3 [K17333]
  NFATC4 (105503713): nuclear factor of activated T-cells, cytoplasmic 4 [K17334]
  PDGFB (105527767): platelet-derived growth factor subunit B [K17386]
  STIM2 (105507213): stromal interaction molecule 2 [K18196]
  FGF1 (105510120): fibroblast growth factor 1 isoform X1 [K18496]
  FGF2 (105516422): fibroblast growth factor 2 [K18497]
  PRKCB (105523456): protein kinase C beta type [K19662; EC 2.7.11.13]
  PRKCG (105524211): protein kinase C gamma type isoform X1 [K19663; EC 2.7.11.13]
  MCU (105501787): calcium uniporter protein, mitochondrial [K20858]
  FGF23 (105503933): fibroblast growth factor 23 [K22428]
  FGF21 (105514795): fibroblast growth factor 21 [K22429]
  FGF19 (105512318): fibroblast growth factor 19 [K22603]
  SLN (105500970): sarcolipin [K22642]
  MRLN (105519909): myoregulin [K22643]
  MST1 (105509695): hepatocyte growth factor-like protein [K23441]
  CASQ2 (105505302): calsequestrin-2 isoform X1 [K23445]
  TRDN (105513558): triadin isoform X1 [K23449]
  HRC (105514779): sarcoplasmic reticulum histidine-rich calcium-binding protein isoform X1 [K23450]
  CASQ1 (105522972): calsequestrin 1 [K23468]
  ERLN (105514851): endoregulin [K26468]
